Organism: Homo sapiens

Components:
1. GNB3 (Guanine nucleotide-binding protein G(I)/G(S)/G(T) subunit beta-3, UniProt P16520)
2. GNG2 (Guanine nucleotide-binding protein G(I)/G(S)/G(O) subunit gamma-2, UniProt P59768)
3. GNGT1 (Guanine nucleotide-binding protein G(T) subunit gamma-T1, UniProt P63211)
4. GNA12 (Guanine nucleotide-binding protein subunit alpha-12, UniProt Q03113)
5. WDFY1 (WD repeat and FYVE domain-containing protein 1, UniProt Q8IWB7)

hu.MAP: huMAP3_10236.1
Evidence: machine learning method evidence used in automatic assertion (ECO:0008004)

Complex: Predicted complex GNA12-GNB3-GNG2-GNGT1 and others
Complex Portal accession: CPX-21372